Organism: Acinetobacter parvus DSM 16617 = CIP 108168. Proteins placed by automatic annotation (unreviewed entries).

Sub-pathway: KDO(2)-lipid A from CMP-3-deoxy-D-manno-octulosonate and lipid IV(A)
Step 3 of 4: Kdo2-lipid IVA acyltransferase (EC 2.3.1.241). Genes: lpxL (F988_00186, N8RQH9)
  an alpha-Kdo-(2->4)-alpha-Kdo-(2->6)-lipid IVA + a fatty acyl-[ACP] = an alpha-Kdo-(2->4)-alpha-Kdo-(2->6)-(acyl)-lipid IVA + holo-[ACP] [RHEA:69396]

Not placed at a step:
Other members. Genes: acpP (F988_02109, N8RJY1), acpP (F988_02110, N8RQ59)

Pathway: KDO(2)-lipid A biosynthesis (glycolipid biosynthesis) in Acinetobacter parvus DSM 16617 = CIP 108168.
